Pathway: Amino sugar and nucleotide sugar metabolism - Microbacterium terricola
KEGG pathway mtec00520
Organism: Microbacterium terricola (Prokaryotes > Bacteria > Actinomycetota > Microbacterium)
Projected from a reference pathway through KEGG orthologs, so not all of it need apply to this organism.
Only part of this genome's gene assignments is listed here.
Class: Metabolism > Glycan biosynthesis and metabolism

[UDP-MurNAc biosynthesis, Fru-6P => UDP-MurNAc (module M00995, complete in this genome)]
(1) D-Fructose 6-phosphate => D-Glucosamine 6-phosphate. L-Glutamine + D-Fructose 6-phosphate <=> L-Glutamate + D-Glucosamine 6-phosphate (R00768, EC 2.6.1.16). Catalysed by glutamine---fructose-6-phosphate transaminase (isomerizing): glmS (OAU46_12300).
(2) D-Glucosamine 6-phosphate <=> alpha-D-Glucosamine 1-phosphate. alpha-D-Glucosamine 1-phosphate <=> D-Glucosamine 6-phosphate (R02060, EC 5.4.2.10). Catalysed by phosphoglucosamine mutase: glmM (OAU46_12320).
(3) alpha-D-Glucosamine 1-phosphate => N-Acetyl-alpha-D-glucosamine 1-phosphate. Acetyl-CoA + alpha-D-Glucosamine 1-phosphate <=> CoA + N-Acetyl-alpha-D-glucosamine 1-phosphate (R05332, EC 2.3.1.157). Catalysed by bifunctional UDP-N-acetylglucosamine pyrophosphorylase / glucosamine-1-phosphate N-acetyltransferase: glmU (OAU46_05610).
(4) N-Acetyl-alpha-D-glucosamine 1-phosphate => UDP-N-acetyl-alpha-D-glucosamine. UTP + N-Acetyl-alpha-D-glucosamine 1-phosphate <=> Diphosphate + UDP-N-acetyl-alpha-D-glucosamine (R00416, EC 2.7.7.23). Catalysed by bifunctional UDP-N-acetylglucosamine pyrophosphorylase / glucosamine-1-phosphate N-acetyltransferase: glmU.
(5) UDP-N-acetyl-alpha-D-glucosamine => UDP-N-acetyl-3-(1-carboxyvinyl)-D-glucosamine. Phosphoenolpyruvate + UDP-N-acetyl-alpha-D-glucosamine <=> UDP-N-acetyl-3-(1-carboxyvinyl)-D-glucosamine + Orthophosphate (R00660, EC 2.5.1.7). Catalysed by UDP-N-acetylglucosamine 1-carboxyvinyltransferase: murA (OAU46_06820).
(6) UDP-N-acetyl-3-(1-carboxyvinyl)-D-glucosamine => UDP-N-acetylmuramate. UDP-N-acetylmuramate + NAD+ <=> UDP-N-acetyl-3-(1-carboxyvinyl)-D-glucosamine + NADH + H+ (R03191, EC 1.3.1.98). Catalysed by UDP-N-acetylmuramate dehydrogenase: OAU46_03505. Alternatively: UDP-N-acetylmuramate + NADP+ <=> UDP-N-acetyl-3-(1-carboxyvinyl)-D-glucosamine + NADPH + H+ (R03192, EC 1.3.1.98). Catalysed by UDP-N-acetylmuramate dehydrogenase: OAU46_03505.

[UDP-Glc biosynthesis, Glc => UDP-Glc (module M00549, complete in this genome)]
(1) alpha-D-Glucose => alpha-D-Glucose 6-phosphate. ATP + alpha-D-Glucose <=> ADP + alpha-D-Glucose 6-phosphate (R01786, EC 2.7.1.2). Catalysed by glucokinase: OAU46_09395. Alternatively: Polyphosphate + alpha-D-Glucose <=> Polyphosphate + alpha-D-Glucose 6-phosphate (R02189, EC 2.7.1.63). Catalysed by polyphosphate glucokinase: OAU46_07900.
(2) alpha-D-Glucose 6-phosphate <=> D-Glucose 1-phosphate. D-Glucose 1-phosphate <=> alpha-D-Glucose 6-phosphate (R00959, EC 5.4.2.2). Catalysed by phosphoglucomutase: pgm (OAU46_01120).
(3) D-Glucose 1-phosphate <=> UDP-glucose. UTP + D-Glucose 1-phosphate <=> Diphosphate + UDP-glucose (R00289, EC 2.7.7.9). Catalysed by UTP--glucose-1-phosphate uridylyltransferase: galU (OAU46_05140).

[GDP-Man biosynthesis, Fru-6P => GDP-Man (module M01000, complete in this genome)]
(1) D-Fructose 6-phosphate <=> D-Mannose 6-phosphate. D-Mannose 6-phosphate <=> D-Fructose 6-phosphate (R00772, EC 5.3.1.8). Catalysed by mannose-6-phosphate isomerase: manA (OAU46_11025).
(2) D-Mannose 6-phosphate <=> D-Mannose 1-phosphate (R01818, EC 5.4.2.8). Catalysed by phosphomannomutase: OAU46_11255.
(3) D-Mannose 1-phosphate <=> GDP-mannose. GTP + D-Mannose 1-phosphate <=> Diphosphate + GDP-mannose (R00885, EC 2.7.7.13). Catalysed by mannose-1-phosphate guanylyltransferase: OAU46_11375.

[UDP-Gal biosynthesis, Gal => UDP-Gal (module M00554, complete in this genome)]
(1) alpha-D-Galactose => alpha-D-Galactose 1-phosphate. ATP + alpha-D-Galactose <=> ADP + alpha-D-Galactose 1-phosphate (R01092, EC 2.7.1.6). Catalysed by galactokinase: galK (OAU46_01025).
(2) alpha-D-Galactose 1-phosphate <=> UDP-alpha-D-galactose. UDP-glucose + alpha-D-Galactose 1-phosphate <=> D-Glucose 1-phosphate + UDP-alpha-D-galactose (R00955, EC 2.7.7.12). Catalysed by UDPglucose--hexose-1-phosphate uridylyltransferase: galT (OAU46_01030).

[UDP-Galf biosynthesis, UDP-Glc => UDP-Galf (module M01004, complete in this genome)]
(1) UDP-glucose <=> UDP-alpha-D-galactose (R00291, EC 5.1.3.2). Catalysed by UDP-glucose 4-epimerase: galE (OAU46_01040), OAU46_11320.
(2) UDP-alpha-D-galactose <=> UDP-alpha-D-galactofuranose (R00505, EC 5.4.99.9). Catalysed by UDP-galactopyranose mutase: glf (OAU46_11065).

[Further reactions]
UDP-glucose => UDP-glucuronate. UDP-glucose + H2O + 2 NAD+ <=> UDP-glucuronate + 2 NADH + 2 H+ (R00286, EC 1.1.1.22). Catalysed by UDPglucose 6-dehydrogenase: OAU46_12425.
D-Glucosamine 6-phosphate => D-Fructose 6-phosphate. D-Glucosamine 6-phosphate + H2O <=> D-Fructose 6-phosphate + Ammonia (R00765, EC 3.5.99.6). Catalysed by glucosamine-6-phosphate deaminase: OAU46_11595.
N-Acetyl-D-glucosamine 6-phosphate => D-Glucosamine 6-phosphate. N-Acetyl-D-glucosamine 6-phosphate + H2O <=> D-Glucosamine 6-phosphate + Acetate (R02059, EC 3.5.1.25). Catalysed by N-acetylglucosamine-6-phosphate deacetylase: OAU46_11580.
Chitobiose => N-Acetyl-D-glucosamine. Chitobiose + H2O <=> 2 N-Acetyl-D-glucosamine (R00022, EC 3.2.1.52). Catalysed by beta-N-acetylhexosaminidase: OAU46_13845; hexosaminidase: OAU46_11575.
alpha-D-Glucose 6-phosphate <=> beta-D-Fructose 6-phosphate (R02740, EC 5.3.1.9). Catalysed by glucose-6-phosphate isomerase: pgi (OAU46_00920), OAU46_08960.
alpha-D-Glucose 6-phosphate <=> D-Fructose 6-phosphate (R13199, EC 5.3.1.9). Catalysed by glucose-6-phosphate isomerase: pgi, OAU46_08960.
D-Glucose 1-phosphate <=> ADP-glucose. ATP + D-Glucose 1-phosphate <=> Diphosphate + ADP-glucose (R00948, EC 2.7.7.27). Catalysed by glucose-1-phosphate adenylyltransferase: glgC (OAU46_08845).
D-Glucose 1-phosphate => dTDP-glucose. dTTP + D-Glucose 1-phosphate <=> Diphosphate + dTDP-glucose (R02328, EC 2.7.7.24). Catalysed by glucose-1-phosphate thymidylyltransferase: rfbA (OAU46_11125).
UDP-L-arabinose <=> UDP-L-arabinofuranose (R09009, EC 5.4.99.9). Catalysed by UDP-galactopyranose mutase: glf.
Arabinan => L-Arabinose. Arabinan + H2O <=> Arabinan + L-Arabinose (R01762, EC 3.2.1.55). Catalysed by alpha-L-arabinofuranosidase: OAU46_01110.

[Modules complete in this genome]
UDP-Glc biosynthesis, Glc => UDP-Glc (M00549)
UDP-Gal biosynthesis, Gal => UDP-Gal (M00554)
UDP-GlcNAc biosynthesis, prokaryotes, Fru-6P => UDP-GlcNAc (M00909)
UDP-MurNAc biosynthesis, Fru-6P => UDP-MurNAc (M00995)
UDP-Galf biosynthesis, UDP-Glc => UDP-Galf (M01004)
GDP-Man biosynthesis, Fru-6P => GDP-Man (M01000)
